Pathway: Citrate cycle (TCA cycle) - Mycobacterium intracellulare MOTT-02
KEGG pathway mit00020
Organism: Mycobacterium intracellulare MOTT-02 (Prokaryotes > Bacteria > Actinomycetota > Mycobacterium)
The steps and any description are KEGG's general ones. This genome's genes are matched to them by orthology.
Class: Metabolism > Carbohydrate metabolism

Citrate cycle (TCA cycle, Krebs cycle) (module M00009, complete in this genome)
Step 1: Acetyl-CoA + Oxaloacetate <=> Citrate. Citrate + CoA <=> Acetyl-CoA + H2O + Oxaloacetate (R00351, EC 2.3.3.1, 2.3.3.5). Catalysed by citrate synthase: OCO_02980, OCO_08860, OCO_08910.
Step 2: Citrate <=> Isocitrate. Citrate <=> cis-Aconitate + H2O (R01325, EC 4.2.1.3). Catalysed by aconitate hydratase: OCO_19580, OCO_31550. Then: Isocitrate <=> cis-Aconitate + H2O (R01900, EC 4.2.1.3). Catalysed by aconitate hydratase: OCO_19580, OCO_31550. Alternatively: Citrate <=> Isocitrate (R01324, EC 4.2.1.3). Catalysed by aconitate hydratase: OCO_19580, OCO_31550.
Step 3: Isocitrate => 2-Oxoglutarate. Isocitrate + NADP+ <=> Oxalosuccinate + NADPH + H+ (R01899, EC 1.1.1.42). Catalysed by isocitrate dehydrogenase: OCO_41790, OCO_41800. Then: Oxalosuccinate <=> 2-Oxoglutarate + CO2 (R00268, EC 1.1.1.42). Catalysed by isocitrate dehydrogenase: OCO_41790, OCO_41800. Alternatively: Isocitrate + NADP+ <=> 2-Oxoglutarate + CO2 + NADPH + H+ (R00267, EC 1.1.1.42). Catalysed by isocitrate dehydrogenase: OCO_41790, OCO_41800.
Step 4: 2-Oxoglutarate + Enzyme N6-(lipoyl)lysine => [Dihydrolipoyllysine-residue succinyltransferase] S-succinyldihydrolipoyllysine. 2-Oxoglutarate + Thiamin diphosphate <=> 3-Carboxy-1-hydroxypropyl-ThPP + CO2 (R00621, EC 1.2.4.2). Catalysed by multifunctional 2-oxoglutarate metabolism enzyme: OCO_12940. Then: 3-Carboxy-1-hydroxypropyl-ThPP + Enzyme N6-(lipoyl)lysine <=> [Dihydrolipoyllysine-residue succinyltransferase] S-succinyldihydrolipoyllysine + Thiamin diphosphate (R03316, EC 1.2.4.2). Catalysed by multifunctional 2-oxoglutarate metabolism enzyme: OCO_12940. Alternatively: 2-Oxoglutarate + Enzyme N6-(lipoyl)lysine <=> [Dihydrolipoyllysine-residue succinyltransferase] S-succinyldihydrolipoyllysine + CO2 (R01700, EC 1.2.4.2). Catalysed by multifunctional 2-oxoglutarate metabolism enzyme: OCO_12940.
Step 5: [Dihydrolipoyllysine-residue succinyltransferase] S-succinyldihydrolipoyllysine <=> Succinyl-CoA + Enzyme N6-(dihydrolipoyl)lysine. Succinyl-CoA + Enzyme N6-(dihydrolipoyl)lysine <=> CoA + [Dihydrolipoyllysine-residue succinyltransferase] S-succinyldihydrolipoyllysine (R02570, EC 2.3.1.61). Catalysed by multifunctional 2-oxoglutarate metabolism enzyme: OCO_12940.
Step 6: Enzyme N6-(dihydrolipoyl)lysine <=> Enzyme N6-(lipoyl)lysine. Enzyme N6-(dihydrolipoyl)lysine + NAD+ <=> Enzyme N6-(lipoyl)lysine + NADH + H+ (R07618, EC 1.8.1.4). Catalysed by dihydrolipoyl dehydrogenase: OCO_45820.
Alternative to steps 4-5: 2-Oxoglutarate <=> Succinyl-CoA. 2 Reduced ferredoxin + Succinyl-CoA + CO2 + 2 H+ <=> 2 Oxidized ferredoxin + 2-Oxoglutarate + CoA (R01197, EC 1.2.7.11, 1.2.7.3). Catalysed by 2-oxoglutarate/2-oxoacid ferredoxin oxidoreductase subunit alpha: OCO_17820; 2-oxoglutarate/2-oxoacid ferredoxin oxidoreductase subunit beta: OCO_17830.
Step 7: Succinyl-CoA <=> Succinate. ATP + Succinate + CoA <=> ADP + Orthophosphate + Succinyl-CoA (R00405, EC 6.2.1.5). Catalysed by succinyl-CoA synthetase alpha subunit: OCO_09440; succinyl-CoA synthetase beta subunit: OCO_09430.
Step 8: Succinate <=> Fumarate. Quinone + Succinate <=> Hydroquinone + Fumarate (R02164, EC 1.3.5.1). Catalysed by succinate dehydrogenase flavoprotein subunit: OCO_41650, OCO_48170; succinate dehydrogenase iron-sulfur subunit: OCO_19630, OCO_41660, OCO_48180; succinate dehydrogenase cytochrome b subunit: OCO_41630; succinate dehydrogenase membrane anchor subunit: OCO_41640.
Step 9: Fumarate <=> (S)-Malate. (S)-Malate <=> Fumarate + H2O (R01082, EC 4.2.1.2). Catalysed by fumarate hydratase, class II: OCO_11270.
Step 10: (S)-Malate => Oxaloacetate. (S)-Malate + NAD+ <=> Oxaloacetate + NADH + H+ (R00342, EC 1.1.1.37). Catalysed by malate dehydrogenase: OCO_12890. Alternatively: (S)-Malate + Quinone <=> Oxaloacetate + Hydroquinone (R00361, EC 1.1.5.4). Catalysed by malate dehydrogenase (quinone): OCO_35350.

Pyruvate oxidation, pyruvate => acetyl-CoA (module M00307, complete in this genome)
Step 1: Pyruvate + Thiamin diphosphate => 2-(alpha-Hydroxyethyl)thiamine diphosphate. Pyruvate + Thiamin diphosphate <=> 2-(alpha-Hydroxyethyl)thiamine diphosphate + CO2 (R00014, EC 1.2.4.1). Catalysed by pyruvate dehydrogenase E1 component: OCO_21830.
Step 2: 2-(alpha-Hydroxyethyl)thiamine diphosphate + Enzyme N6-(lipoyl)lysine <=> [Dihydrolipoyllysine-residue acetyltransferase] S-acetyldihydrolipoyllysine + Thiamin diphosphate (R03270, EC 1.2.4.1). Catalysed by pyruvate dehydrogenase E1 component: OCO_21830.
Step 3: [Dihydrolipoyllysine-residue acetyltransferase] S-acetyldihydrolipoyllysine <=> Acetyl-CoA + Enzyme N6-(dihydrolipoyl)lysine. Acetyl-CoA + Enzyme N6-(dihydrolipoyl)lysine <=> CoA + [Dihydrolipoyllysine-residue acetyltransferase] S-acetyldihydrolipoyllysine (R02569, EC 2.3.1.12). Catalysed by pyruvate dehydrogenase E2 component (dihydrolipoyllysine-residue acetyltransferase): OCO_22230.
Alternative to steps 1-3: Pyruvate => Acetyl-CoA. Pyruvate + CoA + NAD+ <=> Acetyl-CoA + CO2 + NADH + H+ (R00209, EC 1.2.1.104). Catalysed by pyruvate dehydrogenase E1 component: OCO_21830; dihydrolipoyl dehydrogenase: OCO_45820; pyruvate dehydrogenase E2 component (dihydrolipoyllysine-residue acetyltransferase): OCO_22230. Alternatively: 2 Reduced ferredoxin + Acetyl-CoA + CO2 + 2 H+ <=> 2 Oxidized ferredoxin + Pyruvate + CoA (R01196, EC 1.2.7.11). Catalysed by 2-oxoglutarate/2-oxoacid ferredoxin oxidoreductase subunit alpha: OCO_17820; 2-oxoglutarate/2-oxoacid ferredoxin oxidoreductase subunit beta: OCO_17830.
Step 4: Enzyme N6-(dihydrolipoyl)lysine <=> Enzyme N6-(lipoyl)lysine. Reaction R07618 (OCO_45820), as in step 6 of module M00009.

Further reactions
Oxaloacetate => Phosphoenolpyruvate. GTP + Oxaloacetate <=> GDP + Phosphoenolpyruvate + CO2 (R00431, EC 4.1.1.32). Catalysed by phosphoenolpyruvate carboxykinase (GTP): OCO_48880.
Oxaloacetate => Phosphoenolpyruvate. ITP + Oxaloacetate <=> IDP + Phosphoenolpyruvate + CO2 (R00726, EC 4.1.1.32). Catalysed by phosphoenolpyruvate carboxykinase (GTP): OCO_48880.
Pyruvate => Oxaloacetate. ATP + Pyruvate + HCO3- <=> ADP + Orthophosphate + Oxaloacetate (R00344, EC 6.4.1.1). Catalysed by pyruvate carboxylase: OCO_02970.

Modules complete in this genome
Citrate cycle, first carbon oxidation, oxaloacetate => 2-oxoglutarate (M00010)
Citrate cycle, second carbon oxidation, 2-oxoglutarate => oxaloacetate (M00011)
Gluconeogenesis, oxaloacetate => fructose-6P (M00003)
Citrate cycle (TCA cycle, Krebs cycle) (M00009)
Pyruvate oxidation, pyruvate => acetyl-CoA (M00307)
Methylcitrate cycle (M00982)
